Fatty acid biosynthesis in Canis lupus familiaris

Class: Lipid metabolism. Proteins placed by automatic annotation (unreviewed entries).

Member: 3-hydroxyacyl-[acyl-carrier-protein] dehydratase (EC 4.2.1.59); 3-oxoacyl-[acyl-carrier-protein] reductase (EC 1.1.1.100); beta-ketoacyl-[acyl-carrier-protein] synthase I (EC 2.3.1.41); [acyl-carrier-protein] S-malonyltransferase (EC 2.3.1.39); enoyl-[acyl-carrier-protein] reductase (NADPH, Re-specific) (EC 1.3.1.39); enoyl-[acyl-carrier-protein] reductase (EC 1.3.1.104); oleoyl-[acyl-carrier-protein] hydrolase (EC 3.1.2.14); [acyl-carrier-protein] S-acetyltransferase (EC 2.3.1.38). Genes: FASN (A0A8I3MVX3)
  a (3R)-hydroxyacyl-[ACP] = a (2E)-enoyl-[ACP] + H2O [RHEA:13097]
  (3R)-hydroxydecanoyl-[ACP] = (2E)-decenoyl-[ACP] + H2O [RHEA:41860]
  a (3R)-hydroxyacyl-[ACP] + NADP(+) = a 3-oxoacyl-[ACP] + NADPH + H(+) [RHEA:17397]
  a fatty acyl-[ACP] + malonyl-[ACP] + H(+) = a 3-oxoacyl-[ACP] + holo-[ACP] + CO2 [RHEA:22836]
  holo-[ACP] + malonyl-CoA = malonyl-[ACP] + CoA [RHEA:41792]
  decanoyl-[ACP] + malonyl-[ACP] + H(+) = 3-oxododecanoyl-[ACP] + holo-[ACP] + CO2 [RHEA:41868]
  tetradecanoyl-[ACP] + malonyl-[ACP] + H(+) = 3-oxohexadecanoyl-[ACP] + holo-[ACP] + CO2 [RHEA:41900]
  octanoyl-[ACP] + malonyl-[ACP] + H(+) = 3-oxodecanoyl-[ACP] + holo-[ACP] + CO2 [RHEA:41852]
  hexanoyl-[ACP] + malonyl-[ACP] + H(+) = 3-oxooctanoyl-[ACP] + holo-[ACP] + CO2 [RHEA:41836]
  dodecanoyl-[ACP] + malonyl-[ACP] + H(+) = 3-oxotetradecanoyl-[ACP] + holo-[ACP] + CO2 [RHEA:41884]
  butanoyl-[ACP] + malonyl-[ACP] + H(+) = 3-oxohexanoyl-[ACP] + holo-[ACP] + CO2 [RHEA:41820]
  a 2,3-saturated acyl-[ACP] + NADP(+) = a (2E)-enoyl-[ACP] + NADPH + H(+) [RHEA:22564]
  (3R)-hydroxyhexadecanoyl-[ACP] = (2E)-hexadecenoyl-[ACP] + H2O [RHEA:41908]
  (3R)-hydroxytetradecanoyl-[ACP] = (2E)-tetradecenoyl-[ACP] + H2O [RHEA:41892]
  (3R)-hydroxyhexanoyl-[ACP] = (2E)-hexenoyl-[ACP] + H2O [RHEA:41828]
  3-oxodecanoyl-[ACP] + NADPH + H(+) = (3R)-hydroxydecanoyl-[ACP] + NADP(+) [RHEA:41856]
  (3R)-hydroxybutanoyl-[ACP] = (2E)-butenoyl-[ACP] + H2O [RHEA:41808]
  3-oxooctanoyl-[ACP] + NADPH + H(+) = (3R)-hydroxyoctanoyl-[ACP] + NADP(+) [RHEA:41840]
  3-oxobutanoyl-[ACP] + NADPH + H(+) = (3R)-hydroxybutanoyl-[ACP] + NADP(+) [RHEA:41804]
  3-oxohexanoyl-[ACP] + NADPH + H(+) = (3R)-hydroxyhexanoyl-[ACP] + NADP(+) [RHEA:41824]
  hexadecanoyl-[ACP] + malonyl-[ACP] + H(+) = 3-oxooctadecanoyl-[ACP] + holo-[ACP] + CO2 [RHEA:41916]
  (2E)-butenoyl-[ACP] + NADPH + H(+) = butanoyl-[ACP] + NADP(+) [RHEA:41812]
  3-oxohexadecanoyl-[ACP] + NADPH + H(+) = (3R)-hydroxyhexadecanoyl-[ACP] + NADP(+) [RHEA:41904]
  (3R)-hydroxydodecanoyl-[ACP] = (2E)-dodecenoyl-[ACP] + H2O [RHEA:41876]
  (3R)-hydroxyoctanoyl-[ACP] = (2E)-octenoyl-[ACP] + H2O [RHEA:41844]
  3-oxooctadecanoyl-[ACP] + NADPH + H(+) = (3R)-hydroxyoctadecanoyl-[ACP] + NADP(+) [RHEA:41920]
  tetradecanoyl-[ACP] + H2O = tetradecanoate + holo-[ACP] + H(+) [RHEA:30123]
  hexadecanoyl-[ACP] + H2O = hexadecanoate + holo-[ACP] + H(+) [RHEA:41932]
  (2E)-tetradecenoyl-[ACP] + NADPH + H(+) = tetradecanoyl-[ACP] + NADP(+) [RHEA:41896]
  (2E)-octenoyl-[ACP] + NADPH + H(+) = octanoyl-[ACP] + NADP(+) [RHEA:41848]
  (3R)-hydroxyoctadecanoyl-[ACP] = (2E)-octadecenoyl-[ACP] + H2O [RHEA:41924]
  (2E)-octadecenoyl-[ACP] + NADPH + H(+) = octadecanoyl-[ACP] + NADP(+) [RHEA:41928]
  3-oxododecanoyl-[ACP] + NADPH + H(+) = (3R)-hydroxydodecanoyl-[ACP] + NADP(+) [RHEA:41872]
  holo-[ACP] + acetyl-CoA = acetyl-[ACP] + CoA [RHEA:41788]
  (2E)-hexenoyl-[ACP] + NADPH + H(+) = hexanoyl-[ACP] + NADP(+) [RHEA:41832]
  (2E)-hexadecenoyl-[ACP] + NADPH + H(+) = hexadecanoyl-[ACP] + NADP(+) [RHEA:41912]
  (2E)-decenoyl-[ACP] + NADPH + H(+) = decanoyl-[ACP] + NADP(+) [RHEA:41864]
  (2E)-dodecenoyl-[ACP] + NADPH + H(+) = dodecanoyl-[ACP] + NADP(+) [RHEA:41880]
  acetyl-[ACP] + malonyl-[ACP] + H(+) = 3-oxobutanoyl-[ACP] + holo-[ACP] + CO2 [RHEA:41800]
  3-oxotetradecanoyl-[ACP] + NADPH + H(+) = (3R)-hydroxytetradecanoyl-[ACP] + NADP(+) [RHEA:41888]
Member: 3-hydroxyacyl-[acyl-carrier-protein] dehydratase (EC 4.2.1.59); 3-oxoacyl-[acyl-carrier-protein] reductase (EC 1.1.1.100); beta-ketoacyl-[acyl-carrier-protein] synthase I (EC 2.3.1.41); [acyl-carrier-protein] S-malonyltransferase (EC 2.3.1.39); enoyl-[acyl-carrier-protein] reductase (NADPH, Re-specific) (EC 1.3.1.39); enoyl-[acyl-carrier-protein] reductase (EC 1.3.1.104); oleoyl-[acyl-carrier-protein] hydrolase (EC 3.1.2.14); [acyl-carrier-protein] S-acetyltransferase (EC 2.3.1.38). Genes: FASN (A0A8I3N2Z7)
  a (3R)-hydroxyacyl-[ACP] = a (2E)-enoyl-[ACP] + H2O [RHEA:13097]
  (3R)-hydroxydecanoyl-[ACP] = (2E)-decenoyl-[ACP] + H2O [RHEA:41860]
  a (3R)-hydroxyacyl-[ACP] + NADP(+) = a 3-oxoacyl-[ACP] + NADPH + H(+) [RHEA:17397]
  a fatty acyl-[ACP] + malonyl-[ACP] + H(+) = a 3-oxoacyl-[ACP] + holo-[ACP] + CO2 [RHEA:22836]
  holo-[ACP] + malonyl-CoA = malonyl-[ACP] + CoA [RHEA:41792]
  dodecanoyl-[ACP] + malonyl-[ACP] + H(+) = 3-oxotetradecanoyl-[ACP] + holo-[ACP] + CO2 [RHEA:41884]
  octanoyl-[ACP] + malonyl-[ACP] + H(+) = 3-oxodecanoyl-[ACP] + holo-[ACP] + CO2 [RHEA:41852]
  hexanoyl-[ACP] + malonyl-[ACP] + H(+) = 3-oxooctanoyl-[ACP] + holo-[ACP] + CO2 [RHEA:41836]
  tetradecanoyl-[ACP] + malonyl-[ACP] + H(+) = 3-oxohexadecanoyl-[ACP] + holo-[ACP] + CO2 [RHEA:41900]
  decanoyl-[ACP] + malonyl-[ACP] + H(+) = 3-oxododecanoyl-[ACP] + holo-[ACP] + CO2 [RHEA:41868]
  butanoyl-[ACP] + malonyl-[ACP] + H(+) = 3-oxohexanoyl-[ACP] + holo-[ACP] + CO2 [RHEA:41820]
  a 2,3-saturated acyl-[ACP] + NADP(+) = a (2E)-enoyl-[ACP] + NADPH + H(+) [RHEA:22564]
  (3R)-hydroxyhexadecanoyl-[ACP] = (2E)-hexadecenoyl-[ACP] + H2O [RHEA:41908]
  (3R)-hydroxyoctanoyl-[ACP] = (2E)-octenoyl-[ACP] + H2O [RHEA:41844]
  3-oxohexadecanoyl-[ACP] + NADPH + H(+) = (3R)-hydroxyhexadecanoyl-[ACP] + NADP(+) [RHEA:41904]
  (2E)-butenoyl-[ACP] + NADPH + H(+) = butanoyl-[ACP] + NADP(+) [RHEA:41812]
  3-oxobutanoyl-[ACP] + NADPH + H(+) = (3R)-hydroxybutanoyl-[ACP] + NADP(+) [RHEA:41804]
  (3R)-hydroxydodecanoyl-[ACP] = (2E)-dodecenoyl-[ACP] + H2O [RHEA:41876]
  (3R)-hydroxytetradecanoyl-[ACP] = (2E)-tetradecenoyl-[ACP] + H2O [RHEA:41892]
  (3R)-hydroxyhexanoyl-[ACP] = (2E)-hexenoyl-[ACP] + H2O [RHEA:41828]
  3-oxodecanoyl-[ACP] + NADPH + H(+) = (3R)-hydroxydecanoyl-[ACP] + NADP(+) [RHEA:41856]
  3-oxooctanoyl-[ACP] + NADPH + H(+) = (3R)-hydroxyoctanoyl-[ACP] + NADP(+) [RHEA:41840]
  (3R)-hydroxybutanoyl-[ACP] = (2E)-butenoyl-[ACP] + H2O [RHEA:41808]
  3-oxohexanoyl-[ACP] + NADPH + H(+) = (3R)-hydroxyhexanoyl-[ACP] + NADP(+) [RHEA:41824]
  hexadecanoyl-[ACP] + malonyl-[ACP] + H(+) = 3-oxooctadecanoyl-[ACP] + holo-[ACP] + CO2 [RHEA:41916]
  (2E)-octenoyl-[ACP] + NADPH + H(+) = octanoyl-[ACP] + NADP(+) [RHEA:41848]
  (3R)-hydroxyoctadecanoyl-[ACP] = (2E)-octadecenoyl-[ACP] + H2O [RHEA:41924]
  (2E)-octadecenoyl-[ACP] + NADPH + H(+) = octadecanoyl-[ACP] + NADP(+) [RHEA:41928]
  acetyl-[ACP] + malonyl-[ACP] + H(+) = 3-oxobutanoyl-[ACP] + holo-[ACP] + CO2 [RHEA:41800]
  3-oxotetradecanoyl-[ACP] + NADPH + H(+) = (3R)-hydroxytetradecanoyl-[ACP] + NADP(+) [RHEA:41888]
  (2E)-decenoyl-[ACP] + NADPH + H(+) = decanoyl-[ACP] + NADP(+) [RHEA:41864]
  (2E)-dodecenoyl-[ACP] + NADPH + H(+) = dodecanoyl-[ACP] + NADP(+) [RHEA:41880]
  (2E)-hexenoyl-[ACP] + NADPH + H(+) = hexanoyl-[ACP] + NADP(+) [RHEA:41832]
  (2E)-hexadecenoyl-[ACP] + NADPH + H(+) = hexadecanoyl-[ACP] + NADP(+) [RHEA:41912]
  (2E)-tetradecenoyl-[ACP] + NADPH + H(+) = tetradecanoyl-[ACP] + NADP(+) [RHEA:41896]
  tetradecanoyl-[ACP] + H2O = tetradecanoate + holo-[ACP] + H(+) [RHEA:30123]
  3-oxooctadecanoyl-[ACP] + NADPH + H(+) = (3R)-hydroxyoctadecanoyl-[ACP] + NADP(+) [RHEA:41920]
  3-oxododecanoyl-[ACP] + NADPH + H(+) = (3R)-hydroxydodecanoyl-[ACP] + NADP(+) [RHEA:41872]
  holo-[ACP] + acetyl-CoA = acetyl-[ACP] + CoA [RHEA:41788]
  hexadecanoyl-[ACP] + H2O = hexadecanoate + holo-[ACP] + H(+) [RHEA:41932]
Member: beta-ketoacyl-[acyl-carrier-protein] synthase I (EC 2.3.1.41). Genes: OXSM (A0A8I3PPX6)
  a fatty acyl-[ACP] + malonyl-[ACP] + H(+) = a 3-oxoacyl-[ACP] + holo-[ACP] + CO2 [RHEA:22836]
  dodecanoyl-[ACP] + malonyl-[ACP] + H(+) = 3-oxotetradecanoyl-[ACP] + holo-[ACP] + CO2 [RHEA:41884]
  octanoyl-[ACP] + malonyl-[ACP] + H(+) = 3-oxodecanoyl-[ACP] + holo-[ACP] + CO2 [RHEA:41852]
  decanoyl-[ACP] + malonyl-[ACP] + H(+) = 3-oxododecanoyl-[ACP] + holo-[ACP] + CO2 [RHEA:41868]
  hexanoyl-[ACP] + malonyl-[ACP] + H(+) = 3-oxooctanoyl-[ACP] + holo-[ACP] + CO2 [RHEA:41836]
  tetradecanoyl-[ACP] + malonyl-[ACP] + H(+) = 3-oxohexadecanoyl-[ACP] + holo-[ACP] + CO2 [RHEA:41900]
  butanoyl-[ACP] + malonyl-[ACP] + H(+) = 3-oxohexanoyl-[ACP] + holo-[ACP] + CO2 [RHEA:41820]
Member: very-long-chain 3-oxoacyl-CoA synthase (EC 2.3.1.199). Genes: ELOVL7 (A0A8I3N154), ELOVL4 (A0A8I3NBA5), ELOVL1 (A0A8I3P5E7)
  a very-long-chain acyl-CoA + malonyl-CoA + H(+) = a very-long-chain 3-oxoacyl-CoA + CO2 + CoA [RHEA:32727]
Member: very-long-chain 3-oxoacyl-CoA synthase (EC 2.3.1.199). Genes: ELOVL6 (A0A8I3QXG1)
  a very-long-chain acyl-CoA + malonyl-CoA + H(+) = a very-long-chain 3-oxoacyl-CoA + CO2 + CoA [RHEA:32727]
  hexadecanoyl-CoA + malonyl-CoA + H(+) = 3-oxooctadecanoyl-CoA + CO2 + CoA [RHEA:35315]
  (9Z)-octadecenoyl-CoA + malonyl-CoA + H(+) = 3-oxo-(11Z)-eicosenoyl-CoA + CO2 + CoA [RHEA:36511]
  (9Z,12Z,15Z)-octadecatrienoyl-CoA + malonyl-CoA + H(+) = (11Z,14Z,17Z)-3-oxoeicosatrienoyl-CoA + CO2 + CoA [RHEA:36523]
  (9Z,12Z)-octadecadienoyl-CoA + malonyl-CoA + H(+) = (11Z,14Z)-3-oxoicosa-11,14-dienoyl-CoA + CO2 + CoA [RHEA:36503]
  (9Z)-hexadecenoyl-CoA + malonyl-CoA + H(+) = 3-oxo-(11Z)-octadecenoyl-CoA + CO2 + CoA [RHEA:39675]
  tetradecanoyl-CoA + malonyl-CoA + H(+) = 3-oxohexadecanoyl-CoA + CO2 + CoA [RHEA:39167]
  dodecanoyl-CoA + malonyl-CoA + H(+) = 3-oxotetradecanoyl-CoA + CO2 + CoA [RHEA:60140]
Member: [acyl-carrier-protein] S-malonyltransferase (EC 2.3.1.39). Genes: FASN (B9A1S7), MCAT (A0A8I3NTU8)
  holo-[ACP] + malonyl-CoA = malonyl-[ACP] + CoA [RHEA:41792]
Member: very-long-chain (3R)-3-hydroxyacyl-CoA dehydratase (EC 4.2.1.134). Genes: HACD4 (A0A8I3NQ10), HACD1 (A0A8I3NS97), HACD2 (A0A8I3PIH1), HACD3 (A0A8I3PWW8)
  a very-long-chain (3R)-3-hydroxyacyl-CoA = a very-long-chain (2E)-enoyl-CoA + H2O [RHEA:45812]
  (3R)-hydroxyhexadecanoyl-CoA = (2E)-hexadecenoyl-CoA + H2O [RHEA:39159]
